Hexose metabolism in Modestobacter roseus

Class: Carbohydrate metabolism. Proteins placed by automatic annotation (unreviewed entries).

Member: aldose 1-epimerase (EC 5.1.3.3). Genes: JD78_01469 (A0A562IQ68)
  alpha-D-glucose = beta-D-glucose [RHEA:10264]
